L-methionine biosynthesis via de novo pathway in Streptomyces paromomycinus

Class: Amino-acid biosynthesis. Proteins placed by automatic annotation (unreviewed entries).

Sub-pathway: L-homoserine from L-aspartate
Step 1 of 3: aspartate kinase (EC 2.7.2.4). Genes: GKJPGBOP_03806 (A0A401W461), lysC (GKJPGBOP_05761, A0A401W9J9)
  L-aspartate + ATP = 4-phospho-L-aspartate + ADP [RHEA:23776]
Step 2 of 3: aspartate-semialdehyde dehydrogenase (EC 1.2.1.11). Genes: asd_1 (GKJPGBOP_03805, A0A401W483), asd_2 (GKJPGBOP_05518, A0A401W8Z5)
  L-aspartate 4-semialdehyde + phosphate + NADP(+) = 4-phospho-L-aspartate + NADPH + H(+) [RHEA:24284]
Step 3 of 3: homoserine dehydrogenase (EC 1.1.1.3). Genes: GKJPGBOP_02683 (A0A401W0Z9)
  L-homoserine + NAD(+) = L-aspartate 4-semialdehyde + NADH + H(+) [RHEA:15757]
  L-homoserine + NADP(+) = L-aspartate 4-semialdehyde + NADPH + H(+) [RHEA:15761]

Sub-pathway: L-methionine from L-homocysteine (MetE route)
Step 1 of 1: 5-methyltetrahydropteroyltriglutamate--homocysteine S-methyltransferase (EC 2.1.1.14). Genes: metE (GKJPGBOP_07523, A0A401WEM1)
  5-methyltetrahydropteroyltri-L-glutamate + L-homocysteine = tetrahydropteroyltri-L-glutamate + L-methionine [RHEA:21196]

Sub-pathway: L-methionine from L-homocysteine (MetH route)
Step 1 of 1: methionine synthase (EC 2.1.1.13). Genes: GKJPGBOP_06794 (A0A401WCK6)
  (6S)-5-methyl-5,6,7,8-tetrahydrofolate + L-homocysteine = (6S)-5,6,7,8-tetrahydrofolate + L-methionine [RHEA:11172]
